Succinyl-CoA degradation in Ciona savignyi

Class: Ketone metabolism. Proteins placed by automatic annotation (unreviewed entries).

Sub-pathway: acetoacetyl-CoA from succinyl-CoA
Step 1 of 1: 3-oxoacid CoA-transferase (EC 2.8.3.5). Genes: ENSCSAVG00000001031.1 (H2Y8X0)
  a 3-oxo acid + succinyl-CoA = a 3-oxoacyl-CoA + succinate [RHEA:24564]
  acetoacetate + succinyl-CoA = acetoacetyl-CoA + succinate [RHEA:25480]
